Carbohydrate metabolism > sucrose metabolism > biosynthesis > sucrose-phosphate synthase
Brassica napus, MapMan bin assignment (PLAZA 5.0)

Identifier: 3.1.2.7
Parent bin: Carbohydrate metabolism > sucrose metabolism > biosynthesis

Genes assigned to this bin (13):
A02p06150 A02p06160 A02p26720 A03p04890 A06p36030 A10p03350 A10p19660 BNapus_Darmor_BZH_scaffold_38p01690 C02p42510 C03p05620 C05p03070 C07p42540 C09p55920
